Organism: Nostoc PCC 7120 FACHB-418, genome GCF_000009705.1 (Cyanobacteriota); 6 of 11 orthologous groups of one pathway present.

- Gdh, Glucose 1-dehydrogenase (COG1063; EC 1.1.1.47): PCC7120DELTA_RS06335 (WP_010995069.1, 389 aa), PCC7120DELTA_RS06345 (WP_010995071.1, 389 aa), PCC7120DELTA_RS13515 (WP_010996491.1, 352 aa), PCC7120DELTA_RS23945 (WP_010998591.1, 318 aa), PCC7120DELTA_RS27135 (WP_010999243.1, 341 aa), PCC7120DELTA_RS28215 (WP_010999458.1, 409 aa)
- Gld, Glucose 1-dehydrogenase (COG2303; EC 1.1.5.9): PCC7120DELTA_RS09685 (WP_010995745.1, 619 aa)
- Gnl, Gluconolactonase (COG3386; EC 3.1.1.17): PCC7120DELTA_RS03695 (WP_010994527.1, 302 aa)
- GntK, Gluconate kinase (COG3265; EC 2.7.1.12): PCC7120DELTA_RS17185 (WP_010997237.1, 160 aa)
- GntF, Gluconate kinase (COG1070; EC 2.7.1.12): PCC7120DELTA_RS24910 (WP_010998787.1, 416 aa)
- Gad, Gluconate dehydratase (COG4948; EC 4.2.1.39): PCC7120DELTA_RS02145 (WP_010994211.1, 320 aa), PCC7120DELTA_RS19385 (WP_010997682.1, 350 aa)
Not found in this genome: CutA (COG1529), CutB (COG1319), CutC (COG2080), GckA (COG2379), GarK (COG1929)

Pathway or system: Non-phosphorylated Entner-Doudoroff pathway.
